Biotin biosynthesis II

Organism: Cicer arietinum
Source: Plant Reactome R-CAR-1119610; GO: biotin biosynthetic process (GO:0009102)

Inferred computationally, by protein orthology, from the curated rice pathway; names of forms and residue numbers follow that pathway's proteins.

Part of: Cofactor biosyntheses

Steps in order:

(1) 8-amino-7-oxononanoate synthase
Reaction: pimeloyl-CoA + L-Ala -> 7-keto-8-aminopelargonate + CO2 + CoA-SH
Takes place in: cytosol
Enzyme or catalyst: 8-amino-7-oxononanoate synthase, 8-amino-7-oxononanoate synthase activity (EC 2.3.1.47)
Where:
  L-Ala = L-alanine zwitterion
  7-keto-8-aminopelargonate = 8-amino-7-oxononanoic acid
  CoA-SH = coenzyme A(4-)
  8-amino-7-oxononanoate synthase = any of Homologues of aminotransferase (LOC_OS02G56300.1), Homologues of Threonine aldolase, Ca_25215
  Homologues of aminotransferase (LOC_OS02G56300.1) = any of Ca_19276, Ca_14306
  Homologues of Threonine aldolase = any of Ca_03785, Ca_01264
Next: step 2

(2) adenosylmethionine--8-amino-7-oxononanoate aminotransferase
Reaction: 7-keto-8-aminopelargonate + AdoMet -> S-adenosyl-4-methylthio-2-oxobutanoate + 7,8-diaminopelargonate
Takes place in: cytosol
Enzyme or catalyst: adenosylmethionine--8-amino-7-oxononanoate transaminase, S-adenosyl-L-methionine:8-amino-7-oxononanoate transaminase activity (EC 2.6.1.62)
Where:
  AdoMet = S-adenosyl-L-methionine zwitterion
  S-adenosyl-4-methylthio-2-oxobutanoate = S-adenosyl-4-methylthio-2-oxobutanoic acid
  7,8-diaminopelargonate = 7,8-diaminononanoic acid
  adenosylmethionine--8-amino-7-oxononanoate transaminase = any of Homologues of aminotransferase (LOC_OS05G39770.1), Ca_05034, Ca_03263
  Homologues of aminotransferase (LOC_OS05G39770.1) = any of Ca_09601, Ca_09462

(3) biotin synthase
Reaction: a sulfurated sulfur donor + a sulfur donor + dethiobiotin -> an unsulfurated sulfur acceptor + 9-mercaptodethiobiotin
Takes place in: cytosol
Enzyme or catalyst: Ca_11151, biotin synthase activity (EC 2.8.1.6)
Next: step 4

(4) biotin synthase
Reaction: 9-mercaptodethiobiotin -> Btn
Takes place in: cytosol
Enzyme or catalyst: Ca_11151, biotin synthase activity (EC 2.8.1.6)
Where:
  Btn = biotin

Participating genes (10): Ca_01264, Ca_03263, Ca_03785, Ca_05034, Ca_09462, Ca_09601, Ca_11151, Ca_14306, Ca_19276, Ca_25215